Photosynthesis > photophosphorylation > photosystem II > PS-II complex > component PsbK
Physcomitrium patens, MapMan bin assignment (MapMan store resource 542)

Identifier: 1.1.1.2.5
Parent bin: Photosynthesis > photophosphorylation > photosystem II > PS-II complex

Genes assigned to this bin (1):
- q6yxn4|psbk_phypa
